L-lysine degradation via saccharopine pathway in Collichthys lucidus

Class: Amino-acid degradation. Proteins placed by automatic annotation (unreviewed entries).

Sub-pathway: glutaryl-CoA from L-lysine
Step 1 of 6: saccharopine dehydrogenase (NADP(+), L-lysine-forming) (EC 1.5.1.8); saccharopine dehydrogenase (NAD(+), L-glutamate-forming) (EC 1.5.1.9). Genes: D9C73_007936 (A0A4U5UK58)
  L-saccharopine + NADP(+) + H2O = L-lysine + 2-oxoglutarate + NADPH + H(+) [RHEA:19373]
  L-saccharopine + NAD(+) + H2O = (S)-2-amino-6-oxohexanoate + L-glutamate + NADH + H(+) [RHEA:24520]

Not placed at a step:
Other members. Genes: D9C73_009430 (A0A4U5UPF5), D9C73_020601 (A0A4U5VE92)
